# Fructose and mannose metabolism - Zunongwangia profunda
KEGG pathway zpr00051
Organism: Zunongwangia profunda (Prokaryotes > Bacteria > Bacteroidota > Zunongwangia)
Projected from a reference pathway through KEGG orthologs, so not all of it need apply to this organism.
Class: Metabolism > Carbohydrate metabolism

GDP-Man biosynthesis, Fru-6P => GDP-Man (module M01000, complete in this genome)
Step 1: D-Fructose 6-phosphate <=> D-Mannose 6-phosphate. D-Mannose 6-phosphate <=> D-Fructose 6-phosphate (R00772, EC 5.3.1.8). Catalysed by mannose-6-phosphate isomerase: ZPR_2216.
Step 2: D-Mannose 6-phosphate <=> D-Mannose 1-phosphate (R01818, EC 5.4.2.8). Catalysed by phosphomannomutase: ZPR_1735.
Step 3: D-Mannose 1-phosphate => GDP-mannose. GTP + D-Mannose 1-phosphate <=> Diphosphate + GDP-mannose (R00885, EC 2.7.7.13). Catalysed by mannose-1-phosphate guanylyltransferase: ZPR_0538.

GDP-L-Fuc biosynthesis, GDP-Man => GDP-L-Fuc (module M01016, complete in this genome)
Step 1: GDP-mannose => GDP-4-dehydro-6-deoxy-D-mannose. GDP-mannose <=> GDP-4-dehydro-6-deoxy-D-mannose + H2O (R00888, EC 4.2.1.47). Catalysed by GDPmannose 4,6-dehydratase: ZPR_0545.
Step 2: GDP-4-dehydro-6-deoxy-D-mannose => GDP-L-fucose. GDP-L-fucose + NADP+ <=> GDP-4-dehydro-6-deoxy-D-mannose + NADPH + H+ (R05692, EC 1.1.1.271). Catalysed by GDP-L-fucose synthase: ZPR_0544.

Further reactions
  D-Fructose => D-Fructose 6-phosphate. ATP + D-Fructose <=> ADP + D-Fructose 6-phosphate (R00760, EC 2.7.1.4). Catalysed by fructokinase: ZPR_0143, ZPR_3192.
  D-Fructose 6-phosphate => D-Fructose 1,6-bisphosphate. ATP + D-Fructose 6-phosphate <=> ADP + D-Fructose 1,6-bisphosphate (R00756, EC 2.7.1.11). Catalysed by 6-phosphofructokinase 1: ZPR_2751, ZPR_3404, ZPR_2814.
  D-Fructose 1,6-bisphosphate => D-Fructose 6-phosphate. D-Fructose 1,6-bisphosphate + H2O <=> D-Fructose 6-phosphate + Orthophosphate (R00762, EC 3.1.3.11). Catalysed by fructose-1,6-bisphosphatase I: ZPR_0468.
  D-Fructose 1,6-bisphosphate <=> D-Glyceraldehyde 3-phosphate. D-Fructose 1,6-bisphosphate <=> Glycerone phosphate + D-Glyceraldehyde 3-phosphate (R01068, EC 4.1.2.13). Catalysed by fructose-bisphosphate aldolase, class II: ZPR_0932; fructose-bisphosphate aldolase, class I: ZPR_3401.
  D-Glyceraldehyde 3-phosphate <=> Glycerone phosphate (R01015, EC 5.3.1.1). Catalysed by triosephosphate isomerase (TIM): ZPR_0982.
  D-Fructose 1-phosphate <=> Glycerone phosphate + D-Glyceraldehyde (R02568, EC 4.1.2.13). Catalysed by fructose-bisphosphate aldolase, class II: ZPR_0932; fructose-bisphosphate aldolase, class I: ZPR_3401.
  1,4-beta-D-Mannan => D-Mannose. 1,4-beta-D-Mannan + (n-1) H2O <=> n D-Mannose (R01332, EC 3.2.1.78). Catalysed by mannan endo-1,4-beta-mannosidase: ZPR_0355, ZPR_0354.
  Fructan => D-Fructose. Fructan(n+1) + H2O <=> D-Fructose + Fructan(n) (R00879, EC 3.2.1.80). Catalysed by fructan beta-fructosidase: ZPR_0145, ZPR_3196.
  L-Rhamnose <=> L-Rhamnulose (R02437, EC 5.3.1.14). Catalysed by L-rhamnose isomerase / sugar isomerase: ZPR_1550.
  alpha-D-Glucose <=> D-Fructose (R00878, EC 5.3.1.5). Catalysed by xylose isomerase: ZPR_2995.
  D-Allose 6-phosphate <=> D-Allulose 6-phosphate (R09030, EC 5.3.1.6). Catalysed by ribose 5-phosphate isomerase B: ZPR_2640, ZPR_0013.
  L-Fucose => L-Fucono-1,5-lactone. L-Fucose + NAD+ <=> L-Fucono-1,5-lactone + NADH + H+ (R08926, EC 1.1.1.122). Catalysed by D-threo-aldose 1-dehydrogenase: ZPR_1994.
  L-Fucono-1,5-lactone => L-Fuconate. L-Fucono-1,5-lactone + H2O <=> L-Fuconate (R10689, EC 3.1.1.120). Catalysed by L-fucono-1,5-lactonase: ZPR_4361.
  L-Fuconate => 2-Dehydro-3-deoxy-L-fuconate. L-Fuconate <=> 2-Dehydro-3-deoxy-L-fuconate + H2O (R03688, EC 4.2.1.68). Catalysed by L-fuconate dehydratase: ZPR_4366.
  beta-L-Fucopyranose => L-Fucono-1,5-lactone. beta-L-Fucopyranose + NADP+ <=> L-Fucono-1,5-lactone + NADPH + H+ (R13105, EC 1.1.1.435). Catalysed by L-fucose dehydrogenase: ZPR_4360.

Modules complete in this genome
  GDP-L-Fuc biosynthesis, GDP-Man => GDP-L-Fuc (M01016)
  GDP-Man biosynthesis, Fru-6P => GDP-Man (M01000)
